Organism: Acer truncatum
Source: MapMan bin assignment (PLAZA 5.0)

Genes assigned to this bin (1):
- Atru.chr6.1808

MapMan bin: RNA biosynthesis > RNA polymerase II-dependent transcription > transcription co-activation > MEDIATOR complex > head module > component MED30
Identifier: 15.3.4.4.1.10
Parent bin: RNA biosynthesis > RNA polymerase II-dependent transcription > transcription co-activation > MEDIATOR complex > head module
